Glycogen biosynthesis in Mahella australiensis 50-1 BON

Class: Glycan biosynthesis. Proteins placed by automatic annotation (unreviewed entries).

Member: glucose-1-phosphate adenylyltransferase (EC 2.7.7.27). Genes: glgC (Mahau_1984, F4A221)
  alpha-D-glucose 1-phosphate + ATP + H(+) = ADP-alpha-D-glucose + diphosphate [RHEA:12120]
Member: starch synthase (EC 2.4.1.21). Genes: glgA (Mahau_1987, F4A224)
  [(1->4)-alpha-D-glucosyl](n) + ADP-alpha-D-glucose = [(1->4)-alpha-D-glucosyl](n+1) + ADP + H(+) [RHEA:18189]
Other members. Genes: glgB (Mahau_1982, F4A219)
